L-valine biosynthesis in Marinifilum breve

Class: Amino-acid biosynthesis. Proteins placed by automatic annotation (unreviewed entries).

Sub-pathway: L-valine from pyruvate
Step 1 of 4: acetolactate synthase (EC 2.2.1.6). Genes: ilvN (DF185_22195, A0A2V3ZRE5), ilvB (DF185_22200, A0A2V3ZRV4)
  2 pyruvate + H(+) = (2S)-2-acetolactate + CO2 [RHEA:25249]
Step 3 of 4: dihydroxy-acid dehydratase (EC 4.2.1.9). Genes: ilvD (DF185_22205, A0A2V4A521)
  (2R)-2,3-dihydroxy-3-methylbutanoate = 3-methyl-2-oxobutanoate + H2O [RHEA:24809]
  (2R,3R)-2,3-dihydroxy-3-methylpentanoate = (S)-3-methyl-2-oxopentanoate + H2O [RHEA:27694]
Step 4 of 4: branched-chain-amino-acid transaminase (EC 2.6.1.42). Genes: DF185_18885 (A0A2V3ZTP0)
  L-valine + 2-oxoglutarate = 3-methyl-2-oxobutanoate + L-glutamate [RHEA:24813]
  L-leucine + 2-oxoglutarate = 4-methyl-2-oxopentanoate + L-glutamate [RHEA:18321]
  L-isoleucine + 2-oxoglutarate = (S)-3-methyl-2-oxopentanoate + L-glutamate [RHEA:24801]

Not placed at a step:
Other members. Genes: ilvC (DF185_22190, A0A2V3ZRX5)
